Lelliottia_amnigena_S3_bc3_testmultiplegenomes (TheMEMOLab/SalmonMicrobialGenomeAtlas_SMGA), a genome-scale metabolic model of Lelliottia amnigena: subsystems with one or two reactions
The model file names no subsystems; reactions are grouped by the subsystem or pathway that their identifiers have in BiGG, VMH, KEGG or MetaCyc, so a group may be only a fragment of its pathway.

(aminomethyl)phosphonate degradation
- H2O + Diphosphate → H+ + 2 Phosphate in the cytosol. diphosphate phosphohydrolase (EC 3.6.1.1), encoded by Lelliottia_amnigena_S3_bc3__testmultiplegenomes.RAST.CDS.2993 or Lelliottia_amnigena_S3_bc3__testmultiplegenomes.RAST.CDS.77.

iron reduction and absorption
- H+ + 2 Fe2+ + NAD+ ⇌ 2 Iron (Fe3+) + NADH in the cytosol. Fe2 plus NAD plus oxidoreductase (EC 1.16.1.7), encoded by unknown gene.

pyruvate fermentation to acetate and lactate I
- Pyruvate + NAD+ + CoA → CO2 + NADH + Acetyl-CoA in the cytosol. pyruvate NAD plus 2 oxidoreductase CoA acetylating (EC 1.2.1.-, 1.2.1.M10, 1.2.4.1), encoded by Lelliottia_amnigena_S3_bc3__testmultiplegenomes.RAST.CDS.3278 or Lelliottia_amnigena_S3_bc3__testmultiplegenomes.RAST.CDS.3275 or Lelliottia_amnigena_S3_bc3__testmultiplegenomes.RAST.CDS.3278 or (Lelliottia_amnigena_S3_bc3__testmultiplegenomes.RAST.CDS.3277 or Lelliottia_amnigena_S3_bc3__testmultiplegenomes.RAST.CDS.3276).

pyruvate fermentation to ethanol II
- H+ + Pyruvate → CO2 + Acetaldehyde in the cytosol. pyruvate carboxy lyase acetaldehyde forming (EC 4.1.1.1), encoded by Lelliottia_amnigena_S3_bc3__testmultiplegenomes.RAST.CDS.1105.

Taurine and hypotaurine metabolism
- Phosphate + Acetyl-CoA ⇌ CoA + Acetyl phosphate in the cytosol. acetyl CoA phosphate acetyltransferase (EC 2.3.1.8), encoded by Lelliottia_amnigena_S3_bc3__testmultiplegenomes.RAST.CDS.1040.
- ATP + Acetate ⇌ ADP + Acetyl phosphate in the cytosol. ATP acetate phosphotransferase (EC 2.7.2.1, 2.7.2.15), encoded by Lelliottia_amnigena_S3_bc3__testmultiplegenomes.RAST.CDS.1039 or Lelliottia_amnigena_S3_bc3__testmultiplegenomes.RAST.CDS.1859.

superoxide radicals degradation
- O2 + Hydrogen peroxide → 2 H+ + 2 Superoxide anion in the cytosol. superoxide superoxide oxidoreductase (EC 1.15.1.1), encoded by Lelliottia_amnigena_S3_bc3__testmultiplegenomes.RAST.CDS.2424 or Lelliottia_amnigena_S3_bc3__testmultiplegenomes.RAST.CDS.4476 or (Lelliottia_amnigena_S3_bc3__testmultiplegenomes.RAST.CDS.4465 or Lelliottia_amnigena_S3_bc3__testmultiplegenomes.RAST.CDS.4466).

glucose and glucose-1-phosphate degradation
- H2O + D-Glucose 1-phosphate → Phosphate + D-Glucose in the cytosol. D Glucose 1 phosphate phosphohydrolase (EC 3.1.3.10), encoded by Lelliottia_amnigena_S3_bc3__testmultiplegenomes.RAST.CDS.4133 or Lelliottia_amnigena_S3_bc3__testmultiplegenomes.RAST.CDS.2459.

D-Alanine metabolism
- L-Alanine ⇌ D-Alanine in the cytosol. alanine racemase (EC 5.1.1.1), encoded by Lelliottia_amnigena_S3_bc3__testmultiplegenomes.RAST.CDS.449 or Lelliottia_amnigena_S3_bc3__testmultiplegenomes.RAST.CDS.2826.
- ATP + 2 D-Alanine → H+ + ADP + Phosphate + D-Alanyl-D-alanine in the cytosol. D alanine D alanine ligase ADP forming (EC 6.3.2.4), encoded by Lelliottia_amnigena_S3_bc3__testmultiplegenomes.RAST.CDS.3251 or Lelliottia_amnigena_S3_bc3__testmultiplegenomes.RAST.CDS.3434.

Carbon fixation pathways in prokaryotes
- H+ + FAD + Succinate → Fumarate + FADH2 in the cytosol. Succinate acceptor oxidoreductase (EC 1.3.99.1), encoded by (Lelliottia_amnigena_S3_bc3__testmultiplegenomes.RAST.CDS.3824 or Lelliottia_amnigena_S3_bc3__testmultiplegenomes.RAST.CDS.3825) or Lelliottia_amnigena_S3_bc3__testmultiplegenomes.RAST.CDS.3823 or Lelliottia_amnigena_S3_bc3__testmultiplegenomes.RAST.CDS.2920 or Lelliottia_amnigena_S3_bc3__testmultiplegenomes.RAST.CDS.2919.
- NADPH + Propenoyl-CoA ⇌ NADP+ + Propanoyl-CoA in the cytosol. propanoyl CoA NADP plus 2 oxidoreductase (EC 1.3.1.-, 1.3.1.84), encoded by Lelliottia_amnigena_S3_bc3__testmultiplegenomes.RAST.CDS.1998.

beta-Alanine metabolism
- H+ + L-Aspartate → CO2 + Beta-Alanine in the cytosol. L aspartate 1 carboxy lyase beta alanine forming (EC 4.1.1.11, 4.1.1.15), encoded by Lelliottia_amnigena_S3_bc3__testmultiplegenomes.RAST.CDS.3295.
- ATP + Beta-Alanine + pant_R → 2 H+ + Diphosphate + AMP + pnto_R in the cytosol. Pantoate beta alanine ligase AMP forming (EC 6.3.2.1), encoded by Lelliottia_amnigena_S3_bc3__testmultiplegenomes.RAST.CDS.3296.

pentose phosphate pathway (oxidative branch) I
- NADP+ + D-Glucose 6-phosphate → H+ + NADPH + 6-phospho-D-glucono-1,5-lactone in the cytosol. D glucose 6 phosphate NADP plus 1 oxidoreductase (EC 1.1.1.363, 1.1.1.49), encoded by Lelliottia_amnigena_S3_bc3__testmultiplegenomes.RAST.CDS.520.

trehalose biosynthesis I
- UDPglucose + D-Glucose 6-phosphate ⇌ UDP + Alpha,alpha'-Trehalose 6-phosphate in the cytosol. UDP glucose D glucose 6 phosphate 1 alpha D glucosyltransferase (EC 2.4.1.15), encoded by Lelliottia_amnigena_S3_bc3__testmultiplegenomes.RAST.CDS.576.

glycerol degradation V
- Phosphoenolpyruvate + Dihydroxyacetone ⇌ Pyruvate + Dihydroxyacetone phosphate in the cytosol. Phosphoenolpyruvate glycerone phosphotransferase (EC 2.7.1.121), encoded by Lelliottia_amnigena_S3_bc3__testmultiplegenomes.RAST.CDS.1129.

Inositol phosphate metabolism
- H2O + 1D-myo-Inositol 1-phosphate → Phosphate + Myo-Inositol in the cytosol. 1D myo Inositol 1 phosphate phosphohydrolase (EC 3.1.3.25), encoded by Lelliottia_amnigena_S3_bc3__testmultiplegenomes.RAST.CDS.1228.
- H2O + 1D-myo-Inositol 4-phosphate → Phosphate + Myo-Inositol in the cytosol. 1D myo Inositol 4 phosphate phosphohydrolase (EC 3.1.3.25), encoded by Lelliottia_amnigena_S3_bc3__testmultiplegenomes.RAST.CDS.1228.

Tyrosine metabolism
- H+ + Fumarate + Acetoacetate ⇌ H2O + 4 Fumarylacetoacetate in the cytosol. 4 fumarylacetoacetate fumarylhydrolase (EC 3.7.1.2), encoded by Lelliottia_amnigena_S3_bc3__testmultiplegenomes.RAST.CDS.1665.

Biosynthesis of siderophore group nonribosomal peptides
- H2O + Isochorismate → Pyruvate + 2,3-Dihydro-2,3-dihydroxybenzoate in the cytosol. Isochorismate pyruvate hydrolase (EC 3.3.2.1), encoded by Lelliottia_amnigena_S3_bc3__testmultiplegenomes.RAST.CDS.3710 or Lelliottia_amnigena_S3_bc3__testmultiplegenomes.RAST.CDS.3710 or Lelliottia_amnigena_S3_bc3__testmultiplegenomes.RAST.CDS.4378.
- NAD+ + 2,3-Dihydro-2,3-dihydroxybenzoate → H+ + NADH + 2,3-Dihydroxybenzoate in the cytosol. 2 3 dihydro 2 3 dihydroxybenzoate NAD plus oxidoreductase (EC 1.3.1.28), encoded by Lelliottia_amnigena_S3_bc3__testmultiplegenomes.RAST.CDS.3711.

superpathway of (Kdo)2-lipid A biosynthesis
- D-Arabinose 5-phosphate ⇌ D-Ribulose 5-phosphate in the cytosol. D arabinose 5 phosphate aldose ketose isomerase (EC 5.3.1.13), encoded by Lelliottia_amnigena_S3_bc3__testmultiplegenomes.RAST.CDS.1935 or Lelliottia_amnigena_S3_bc3__testmultiplegenomes.RAST.CDS.1444.

sedoheptulose bisphosphate bypass
- ATP + Sedoheptulose 7-phosphate → H+ + ADP + Sedoheptulose 1,7-bisphosphate in the cytosol. ATP Sedoheptulose 7 phosphate 1 phosphotransferase (EC 2.7.1.11), encoded by Lelliottia_amnigena_S3_bc3__testmultiplegenomes.RAST.CDS.2413.

L-lysine biosynthesis I
- Pyruvate + L-Aspartate 4-semialdehyde → 2 H2O + H+ + 2,3-Dihydrodipicolinate in the cytosol. L Aspartate 4 semialdehyde hydro lyase adding pyruvate and cyclizing (EC 4.2.1.52), encoded by Lelliottia_amnigena_S3_bc3__testmultiplegenomes.RAST.CDS.1167.

2-deoxy-D-glucose 6-phosphate degradation
- H2O + 2 Deoxy D glucose 6 phosphate C6H11O8P → H+ + Phosphate + 2 Deoxy D glucose C6H12O5 in the cytosol. 2 Deoxy D glucose 6 phosphate phosphohydrolase (EC 3.1.3.68), encoded by Lelliottia_amnigena_S3_bc3__testmultiplegenomes.RAST.CDS.4358.
- NAD+ + 2-Deoxy-D-gluconate ⇌ H+ + NADH + 3-Dehydro-2-deoxy-D-gluconate in the cytosol. R04049 (EC 1.1.1.125), encoded by Lelliottia_amnigena_S3_bc3__testmultiplegenomes.RAST.CDS.4357 or Lelliottia_amnigena_S3_bc3__testmultiplegenomes.RAST.CDS.1577.

Aminobenzoate degradation
- H2O + 4-nitrophenyl phosphate(2-) → Phosphate + 4-Nitrophenol in the cytosol. 4 Nitrophenyl phosphate phosphohydrolase (EC 3.1.3.1, 3.1.3.2, 3.1.3.41), encoded by Lelliottia_amnigena_S3_bc3__testmultiplegenomes.RAST.CDS.3438.
- H2O + bzam → Ammonium + Benzoate in the cytosol. Acylamide aminohydrolase (EC 3.5.1.4), encoded by Lelliottia_amnigena_S3_bc3__testmultiplegenomes.RAST.CDS.3753 or Lelliottia_amnigena_S3_bc3__testmultiplegenomes.RAST.CDS.3386.

Tryptophan metabolism
- H2O + ind3acam → Ammonium + Indole 3 acetate in the cytosol. Indole 3 acetamide amidohydrolase (EC 3.5.1.4), encoded by Lelliottia_amnigena_S3_bc3__testmultiplegenomes.RAST.CDS.3386 or Lelliottia_amnigena_S3_bc3__testmultiplegenomes.RAST.CDS.3753.
- 2 Amino 3 carboxymuconate semialdehyde → H2O + Quinolinate in the cytosol. R04293, encoded by unknown gene.

Selenocompound metabolism
- ATP + H2O + Selenide → 2 H+ + Phosphate + AMP + Selenophosphate in the cytosol. ATP selenide water phosphotransferase (EC 2.7.9.3), encoded by Lelliottia_amnigena_S3_bc3__testmultiplegenomes.RAST.CDS.4317.

aminopropanol phosphate biosynthesis II
- H+ + L-2-Amino-3-oxobutanoate → CO2 + Aminoacetone in the cytosol. R03758, encoded by Lelliottia_amnigena_S3_bc3__testmultiplegenomes.RAST.CDS.4718.

Cyanoamino acid metabolism
- L-Glutamate + L-3-Cyanoalanine ⇌ H2O + Gamma-Glutamyl-beta-cyanoalanine in the cytosol. 5 Glutamyl peptide amino acid 5 glutamyltransferase (EC 2.3.2.2), encoded by Lelliottia_amnigena_S3_bc3__testmultiplegenomes.RAST.CDS.2183 or Lelliottia_amnigena_S3_bc3__testmultiplegenomes.RAST.CDS.3385.

Styrene degradation
- H2O + Acrylamide → Ammonium + Acrylic acid in the cytosol. R05551 (EC 3.5.1.4), encoded by Lelliottia_amnigena_S3_bc3__testmultiplegenomes.RAST.CDS.3386 or Lelliottia_amnigena_S3_bc3__testmultiplegenomes.RAST.CDS.3753.

rubber biosynthesis
- Isopentenyl diphosphate + Farnesyl diphosphate → H+ + Diphosphate + Trans,trans,cis-Geranylgeranyl diphosphate in the cytosol. Farnesyl diphosphate Isopentenyl diphosphate farnesyl cistransferase (EC 2.5.1.-), encoded by Lelliottia_amnigena_S3_bc3__testmultiplegenomes.RAST.CDS.3338.

Butirosin and neomycin biosynthesis
- 2 H+ + NADPH + FMN → NADP+ + Reduced FMN in the cytosol. FMNH2 NADP plus oxidoreductase (EC 1.5.1.-, 1.5.1.29, 1.5.1.38), encoded by Lelliottia_amnigena_S3_bc3__testmultiplegenomes.RAST.CDS.4066.

ketogluconate metabolism
- NADP+ + 2-Dehydro-D-gluconate ⇌ H+ + NADPH + 2,5-diketo-D-gluconate in the cytosol. 2 dehydro D gluconate NADP plus 2 oxidoreductase (EC 1.1.1.274), encoded by Lelliottia_amnigena_S3_bc3__testmultiplegenomes.RAST.CDS.1745.

superpathway of purine nucleotides de novo biosynthesis II
- ATP + Formate + N1-(5-Phospho-D-ribosyl)glycinamide → H+ + ADP + Phosphate + N2-Formyl-N1-(5-phospho-D-ribosyl)glycinamide in the cytosol. glycinamide ribonucleotide transformylase (EC 2.1.2.-), encoded by Lelliottia_amnigena_S3_bc3__testmultiplegenomes.RAST.CDS.517.

formaldehyde oxidation II (glutathione-dependent)
- NADP+ + Hydroxymethylglutathione ⇌ H+ + NADPH + S-Formylglutathione in the cytosol. S hydroxymethylglutathione NADP plus oxidoreductase (EC 1.1.1.284), encoded by Lelliottia_amnigena_S3_bc3__testmultiplegenomes.RAST.CDS.4754.

adenosylcobalamin biosynthesis II (aerobic)
- S-Adenosyl-L-methionine + Uroporphyrinogen III ⇌ H+ + S-Adenosyl-L-homocysteine + pre1 in the cytosol. S adenosyl L methionine uroporphyrinogen III C methyltransferase (EC 2.1.1.107), encoded by Lelliottia_amnigena_S3_bc3__testmultiplegenomes.RAST.CDS.2117.
- S-Adenosyl-L-methionine + pre1 ⇌ S-Adenosyl-L-homocysteine + Dihydrosirohydrochlorin in the cytosol. S adenosyl L methionine precorrin 1 C methyltransferase (EC 2.1.1.107), encoded by Lelliottia_amnigena_S3_bc3__testmultiplegenomes.RAST.CDS.2117.

ophiobolin F biosynthesis
- Isopentenyl diphosphate + Geranylgeranyl diphosphate → H+ + Diphosphate + All trans Pentaprenyl diphosphate in the cytosol. geranylgeranyl diphosphate isopentenyl diphosphate transtransferase (EC 2.5.1.81), encoded by Lelliottia_amnigena_S3_bc3__testmultiplegenomes.RAST.CDS.1925.

glycerol degradation I
- Glycerol [cytosol] ⇌ Glycerol [extracellular space]. RXN0 1683cemaizeexpGLYCEROL, encoded by Lelliottia_amnigena_S3_bc3__testmultiplegenomes.RAST.CDS.2401.

long-chain fatty acid activation
- ATP + CoA + Tetradecanoate (n-C14:0) → H+ + Diphosphate + AMP + Tetradecanoyl-CoA (n-C14:0CoA) in the cytosol. acyl coenzyme A ligase (EC 6.2.1.3), encoded by Lelliottia_amnigena_S3_bc3__testmultiplegenomes.RAST.CDS.465 or Lelliottia_amnigena_S3_bc3__testmultiplegenomes.RAST.CDS.4524 or Lelliottia_amnigena_S3_bc3__testmultiplegenomes.RAST.CDS.466.
- ATP + CoA + Octadecanoate (n-C18:0) → H+ + Diphosphate + AMP + Stearoyl-CoA (n-C18:0CoA) in the cytosol. acyl coenzyme A ligase (EC 6.2.1.3), encoded by Lelliottia_amnigena_S3_bc3__testmultiplegenomes.RAST.CDS.466 or Lelliottia_amnigena_S3_bc3__testmultiplegenomes.RAST.CDS.465 or Lelliottia_amnigena_S3_bc3__testmultiplegenomes.RAST.CDS.4524.

S-adenosyl-L-methionine cycle I
- S-Ribosyl-L-homocysteine → 4,5-dihydroxy-2,3-pentanedione + L-Homocysteine in the cytosol. S ribosylhomocysteine lyase (EC 4.4.1.21), encoded by Lelliottia_amnigena_S3_bc3__testmultiplegenomes.RAST.CDS.1428.

Lipoic acid metabolism
- ATP + Lipoate → Diphosphate + Lipoyl-AMP(1-) in the cytosol. ATP lipoate adenylyltransferase (EC 2.7.7.63), encoded by Lelliottia_amnigena_S3_bc3__testmultiplegenomes.RAST.CDS.3149.
- ATP + Lipoate → Diphosphate + Lipoyl-AMP(1-) in the cytosol. ATP lipoate adenylyltransferase (EC 2.7.7.63), encoded by Lelliottia_amnigena_S3_bc3__testmultiplegenomes.RAST.CDS.3149.

9-decynoate biosynthesis
- ATP + ACP + Decanoate (n-C10:0) → H+ + Diphosphate + AMP + Decanoyl-ACP (n-C10:0ACP) in the cytosol. acyl acyl carrier protein synthetase n C10 0 (EC 6.2.1.20), encoded by Lelliottia_amnigena_S3_bc3__testmultiplegenomes.RAST.CDS.1557 or Lelliottia_amnigena_S3_bc3__testmultiplegenomes.RAST.CDS.4229 or Lelliottia_amnigena_S3_bc3__testmultiplegenomes.RAST.CDS.1557.

muropeptide degradation
- L-alanine-D-glutamate ⇌ L-alanine-L-glutamate in the cytosol. RXN0 5228c (EC 5.1.1.-, 5.1.1.20), encoded by Lelliottia_amnigena_S3_bc3__testmultiplegenomes.RAST.CDS.215 or Lelliottia_amnigena_S3_bc3__testmultiplegenomes.RAST.CDS.214.

ATP biosynthesis
- ADP [cytosol] + Phosphate [cytosol] + 4 H+ [extracellular space] ⇌ ATP [cytosol] + H2O [cytosol] + 3 H+ [cytosol]. F1 ATPase (EC 3.6.3.14, 7.1.2.2), encoded by Lelliottia_amnigena_S3_bc3__testmultiplegenomes.RAST.CDS.2508 or Lelliottia_amnigena_S3_bc3__testmultiplegenomes.RAST.CDS.2507 or ((Lelliottia_amnigena_S3_bc3__testmultiplegenomes.RAST.CDS.2512 or Lelliottia_amnigena_S3_bc3__testmultiplegenomes.RAST.CDS.2513) and Lelliottia_amnigena_S3_bc3__testmultiplegenomes.RAST.CDS.2505 and (Lelliottia_amnigena_S3_bc3__testmultiplegenomes.RAST.CDS.2511 or Lelliottia_amnigena_S3_bc3__testmultiplegenomes.RAST.CDS.2510) and Lelliottia_amnigena_S3_bc3__testmultiplegenomes.RAST.CDS.2509 and Lelliottia_amnigena_S3_bc3__testmultiplegenomes.RAST.CDS.2514) or Lelliottia_amnigena_S3_bc3__testmultiplegenomes.RAST.CDS.2506.

superpathway of histidine, purine, and pyrimidine biosynthesis
- dhor_S + Ubiquinone-8 → Orotate + Ubiquinol-8 in the cytosol. S dihydroorotate quinone oxidoreductase (EC 1.3.3.1, 1.3.5.2), encoded by Lelliottia_amnigena_S3_bc3__testmultiplegenomes.RAST.CDS.4068 or Lelliottia_amnigena_S3_bc3__testmultiplegenomes.RAST.CDS.4069 or Lelliottia_amnigena_S3_bc3__testmultiplegenomes.RAST.CDS.4070.

sporopollenin precursors biosynthesis
- H2O + Dodecanoyl-CoA (n-C12:0CoA) → H+ + CoA + Dodecanoate (n-C12:0) in the cytosol. lauroyl CoA hydrolase (EC 3.1.2.2), encoded by Lelliottia_amnigena_S3_bc3__testmultiplegenomes.RAST.CDS.3512.

Biosynthesis of unsaturated fatty acids
- H2O + Stearoyl-CoA (n-C18:0CoA) → H+ + CoA + Octadecanoate (n-C18:0) in the cytosol. Stearoyl CoA hydrolase (EC 3.1.2.2), encoded by Lelliottia_amnigena_S3_bc3__testmultiplegenomes.RAST.CDS.3512.

mixed acid fermentation
- H+ + Formate → CO2 + Hydrogen in the cytosol. FHLMULTI RXNc, encoded by Lelliottia_amnigena_S3_bc3__testmultiplegenomes.RAST.CDS.1461 or Lelliottia_amnigena_S3_bc3__testmultiplegenomes.RAST.CDS.1460 or Lelliottia_amnigena_S3_bc3__testmultiplegenomes.RAST.CDS.1458 or Lelliottia_amnigena_S3_bc3__testmultiplegenomes.RAST.CDS.1459 or Lelliottia_amnigena_S3_bc3__testmultiplegenomes.RAST.CDS.1457 or Lelliottia_amnigena_S3_bc3__testmultiplegenomes.RAST.CDS.1462.

glycerol-3-phosphate to cytochrome bo oxidase electron transfer
- Glycerol 3-phosphate + Ubiquinone-8 → Dihydroxyacetone phosphate + Ubiquinol-8 in the cytosol. sn glycerol 3 phosphate ubiquinone 8 oxidoreductase (EC 1.1.5.3, 1.1.99.5), encoded by Lelliottia_amnigena_S3_bc3__testmultiplegenomes.RAST.CDS.2164 or Lelliottia_amnigena_S3_bc3__testmultiplegenomes.RAST.CDS.1002 or (Lelliottia_amnigena_S3_bc3__testmultiplegenomes.RAST.CDS.1001 and Lelliottia_amnigena_S3_bc3__testmultiplegenomes.RAST.CDS.1000).
- Glycerol 3-phosphate + 2-Demethylmenaquinone 8 → Dihydroxyacetone phosphate + 2-Demethylmenaquinol 8 in the cytosol. anaerobic glycerol 3 phosphate dehydrogenase (EC 1.1.5.3, 1.1.99.5), encoded by Lelliottia_amnigena_S3_bc3__testmultiplegenomes.RAST.CDS.2164 or (Lelliottia_amnigena_S3_bc3__testmultiplegenomes.RAST.CDS.1001 and Lelliottia_amnigena_S3_bc3__testmultiplegenomes.RAST.CDS.1000).

L-methionine salvage from L-homocysteine
- L-Homocysteine + S-Methyl-L-methionine ⇌ H+ + 2 L-Methionine in the cytosol. S methylmethionine homocysteine transmethylase (EC 2.1.1.10), encoded by Lelliottia_amnigena_S3_bc3__testmultiplegenomes.RAST.CDS.3412.

Lipid A-core biosynthesis (E. coli K-12)
- 3 H+ + ADP-L-glycero-D-manno-heptose + KDO(2)-lipid (A) ⇌ ADP + Heptosyl-kdo2-lipidA in the cytosol. RXN0 5118c (EC 2.4.-.-), encoded by Lelliottia_amnigena_S3_bc3__testmultiplegenomes.RAST.CDS.2668.
- ADP-L-glycero-D-manno-heptose + Heptosyl-kdo2-lipidA ⇌ ADP + Heptosyl-heptosyl-kdo2-lipidA in the cytosol. RXN0 5061c (EC 2.-.-.-), encoded by Lelliottia_amnigena_S3_bc3__testmultiplegenomes.RAST.CDS.2669.

superpathway of methylglyoxal degradation
- D-Lactate + Ubiquinone-8 → Pyruvate + Ubiquinol-8 in the cytosol. DLACTDEHYDROGFAD RXNcmetaexpCPD 9956 (EC 1.1.-.-, 1.1.2.4, 1.1.5.-), encoded by Lelliottia_amnigena_S3_bc3__testmultiplegenomes.RAST.CDS.4725 or Lelliottia_amnigena_S3_bc3__testmultiplegenomes.RAST.CDS.916.

TCA cycle VII (acetate-producers)
- L-Malate + Ubiquinone-8 → Oxaloacetate + Ubiquinol-8 in the cytosol. FAD dependent malate dehydrogenase (EC 1.1.5.4, 1.1.99.16), encoded by Lelliottia_amnigena_S3_bc3__testmultiplegenomes.RAST.CDS.978 or Lelliottia_amnigena_S3_bc3__testmultiplegenomes.RAST.CDS.979.

aerobic respiration I (cytochrome c)
- H+ + NADH + Ubiquinone-8 → NAD+ + Ubiquinol-8 in the cytosol. dihydronicotinamide adenine dinucleotide coenzyme Q reductase (EC 1.6.5.2, 1.6.5.3, 1.6.5.9), encoded by (Lelliottia_amnigena_S3_bc3__testmultiplegenomes.RAST.CDS.78 or Lelliottia_amnigena_S3_bc3__testmultiplegenomes.RAST.CDS.4249) or Lelliottia_amnigena_S3_bc3__testmultiplegenomes.RAST.CDS.2824 or Lelliottia_amnigena_S3_bc3__testmultiplegenomes.RAST.CDS.147.
- Succinate + Ubiquinone-8 → Fumarate + Ubiquinol-8 in the cytosol. fumarate reductase complex ie FRD involved in anaerobic respiration repressed in aerobic respiration (EC 1.3.5.1, 1.3.99.1), encoded by Lelliottia_amnigena_S3_bc3__testmultiplegenomes.RAST.CDS.2922 or (Lelliottia_amnigena_S3_bc3__testmultiplegenomes.RAST.CDS.2920 and Lelliottia_amnigena_S3_bc3__testmultiplegenomes.RAST.CDS.2919 and Lelliottia_amnigena_S3_bc3__testmultiplegenomes.RAST.CDS.3823 and (Lelliottia_amnigena_S3_bc3__testmultiplegenomes.RAST.CDS.3825 or Lelliottia_amnigena_S3_bc3__testmultiplegenomes.RAST.CDS.3824)) or Lelliottia_amnigena_S3_bc3__testmultiplegenomes.RAST.CDS.3828 or (Lelliottia_amnigena_S3_bc3__testmultiplegenomes.RAST.CDS.3826 or Lelliottia_amnigena_S3_bc3__testmultiplegenomes.RAST.CDS.3827) or Lelliottia_amnigena_S3_bc3__testmultiplegenomes.RAST.CDS.2921.

pyruvate to cytochrome bo oxidase electron transfer
- H2O + Pyruvate + Ubiquinone-8 → CO2 + Acetate + Ubiquinol-8 in the cytosol. pyruvic cytochrome b1 dehydrogenase (EC 1.2.2.2, 1.2.5.1), encoded by Lelliottia_amnigena_S3_bc3__testmultiplegenomes.RAST.CDS.3983.

spermine and spermidine degradation I
- Acetyl-CoA + Spermidine → H+ + CoA + N1-Acetylspermidine in the cytosol. SPERMACTRAN RXNc (EC 2.3.1.57), encoded by Lelliottia_amnigena_S3_bc3__testmultiplegenomes.RAST.CDS.4703 or Lelliottia_amnigena_S3_bc3__testmultiplegenomes.RAST.CDS.4704.

superpathway of phospholipid biosynthesis I (bacteria)
- Glycerol 3-phosphate + Stearoyl-CoA (n-C18:0CoA) → CoA + 1-octadecanoyl-sn-glycerol 3-phosphate in the cytosol. acyl CoA sn glycerol 3 phosphate 1 O acyltransferase (EC 2.3.1.15), encoded by Lelliottia_amnigena_S3_bc3__testmultiplegenomes.RAST.CDS.2814.

heterolactic fermentation
- NAD+ + 6-Phospho-D-gluconate → CO2 + NADH + D-Ribulose 5-phosphate in the cytosol. RXN 3341c (EC 1.1.1.343, 1.1.1.44), encoded by Lelliottia_amnigena_S3_bc3__testmultiplegenomes.RAST.CDS.803.

thiamine diphosphate biosynthesis I (E. coli)
- 2 H+ + 2-Methyl-4-amino-5-hydroxymethylpyrimidine diphosphate + 2-[(2R,5Z)-2-Carboxy-4-methylthiazol-5(2H)-ylidene]ethyl phosphate → Diphosphate + CO2 + Thiamin monophosphate in the cytosol. thiamin phosphate synthase (EC 2.5.1.3), encoded by Lelliottia_amnigena_S3_bc3__testmultiplegenomes.RAST.CDS.2772.

lipoate biosynthesis and incorporation III (Bacillus)
- Octanoyl-ACP (n-C8:0ACP) + Gcv-H ⇌ H+ + ACP + N(6)-octanoyl-L-lysine residue in the cytosol. octanoyl GcvH transferase (EC 2.3.1.181), encoded by Lelliottia_amnigena_S3_bc3__testmultiplegenomes.RAST.CDS.3758.

L-lysine degradation VII
- Hydrogen peroxide + 6-Amino-2-oxohexanoate → H2O + CO2 + 5-Aminopentanoate in the cytosol. RXN 8243c, encoded by unknown gene.

thiazole biosynthesis II (aerobic bacteria)
- Diphosphate + Adenylated-ThiS-Proteins → ATP + C-terminal Gly-Gly residue in the cytosol. ATP ThiS adenylyltransferase (EC 2.7.7.73, 2.7.7.M15), encoded by Lelliottia_amnigena_S3_bc3__testmultiplegenomes.RAST.CDS.2771.
- 2 H2O + H+ + 2-[(2R,5Z)-2-Carboxy-4-methylthiazol-5(2H)-ylidene]ethyl phosphate + C-terminal Gly-Gly residue → 1-deoxy-D-xylulose 5-phosphate + imogly + C-terminal Gly-NH-CH(2)-C(O)SH residue in the cytosol. thiazole synthase (EC 2.8.1.10), encoded by Lelliottia_amnigena_S3_bc3__testmultiplegenomes.RAST.CDS.2769.

guanylyl molybdenum cofactor biosynthesis
- GTP + Mo-molybdopterin ⇌ Diphosphate + MGD in the cytosol. MobA (EC 2.7.7.77), encoded by Lelliottia_amnigena_S3_bc3__testmultiplegenomes.RAST.CDS.2486.

glycogen degradation I
- Phosphate + Maltotetraose → D-Glucose 1-phosphate + Maltotriose in the cytosol. maltodextrin phosphorylase (EC 2.4.1.1), encoded by Lelliottia_amnigena_S3_bc3__testmultiplegenomes.RAST.CDS.2165 or (Lelliottia_amnigena_S3_bc3__testmultiplegenomes.RAST.CDS.2157 or Lelliottia_amnigena_S3_bc3__testmultiplegenomes.RAST.CDS.2158).

superpathway of fucose and rhamnose degradation
- alpha-L-Rhamnose ⇌ beta-L-Rhamnose in the cytosol. RXN0 5306c (EC 5.1.3.-, 5.1.3.32), encoded by Lelliottia_amnigena_S3_bc3__testmultiplegenomes.RAST.CDS.2439.

Phosphonate and phosphinate metabolism
- ATP + (methyl)phosphonate → Adenine + RPnTP in the cytosol. RXN0 6732c (EC 2.7.8.37), encoded by Lelliottia_amnigena_S3_bc3__testmultiplegenomes.RAST.CDS.2872 or Lelliottia_amnigena_S3_bc3__testmultiplegenomes.RAST.CDS.2871 or Lelliottia_amnigena_S3_bc3__testmultiplegenomes.RAST.CDS.2868 or Lelliottia_amnigena_S3_bc3__testmultiplegenomes.RAST.CDS.2873.
- H2O + RPnTP → 2 H+ + Diphosphate + 1-O-(methylphosphinato)-5-O-phosphonato-alpha-D-ribofuranose in the cytosol. RXN0 6733c (EC 3.6.1.63), encoded by Lelliottia_amnigena_S3_bc3__testmultiplegenomes.RAST.CDS.2867.

biotin biosynthesis II
- L-Lysine + 8-Amino-7-oxononanoate ⇌ 7,8-Diaminononanoate + L 2 Aminoadipate 6 semialdehyde in the cytosol. L lysine 8 amino 7 oxononanoate aminotransferase (EC 2.6.1.105), encoded by Lelliottia_amnigena_S3_bc3__testmultiplegenomes.RAST.CDS.3872.

bis(guanylyl molybdenum cofactor) biosynthesis
- H+ + M02488 + Mo-molybdopterin ⇌ H2O + bis(molybdenum cofactor) in the cytosol. R_rxn41683, encoded by Lelliottia_amnigena_S3_bc3__testmultiplegenomes.RAST.CDS.2486.
- 2 GTP + bis(molybdenum cofactor) ⇌ 2 Diphosphate + bis(guanylyl molybdopterin) cofactor in the cytosol. R_rxn44539 (EC 2.7.7.77), encoded by Lelliottia_amnigena_S3_bc3__testmultiplegenomes.RAST.CDS.2486.

thiazole biosynthesis I (facultative anaerobic bacteria)
- NADPH + S-Adenosyl-L-methionine + L-Tyrosine ⇌ NADP+ + L-Methionine + 5'-Deoxyadenosine + imogly + P-Cresol in the cytosol. R_rxn42709 (EC 4.1.99.19), encoded by Lelliottia_amnigena_S3_bc3__testmultiplegenomes.RAST.CDS.2768.

arsenic detoxification (yeast)
- H+ [extracellular space] + Arsenite [cytosol] ⇌ H+ [cytosol] + Arsenite [extracellular space]. arsenite proton antiport, encoded by Lelliottia_amnigena_S3_bc3__testmultiplegenomes.RAST.CDS.4385.

methylerythritol phosphate pathway I
- H2O + 1-hydroxy-2-methyl-2-(E)-butenyl 4-diphosphate + Oxidized-flavodoxins ⇌ 2 H+ + 2-C-methyl-D-erythritol 2,4-cyclodiphosphate + Reduced-flavodoxins in the cytosol. R_rxn43581 (EC 1.17.7.3), encoded by Lelliottia_amnigena_S3_bc3__testmultiplegenomes.RAST.CDS.1205.

methanogenesis from H2 and CO2
- H2O + 2 Oxidized ferredoxin + Formyl-methanofurans ⇌ H+ + CO2 + 2 Reduced ferredoxin + Methanofurans in the cytosol. R_rxn46184 (EC 1.2.7.12), encoded by Lelliottia_amnigena_S3_bc3__testmultiplegenomes.RAST.CDS.2524.

prenylated FMNH2 biosynthesis
- Reduced FMN + DMAP ⇌ Phosphate + 3,3,4,5-tetramethyl-7-[(2S,3S,4R)-2,3,4-trihydroxy-5-(phosphonatooxy)pentyl]-2,3-dihydro-1H,7H-naphtho[1,8-fg]pteridine-9,11(8H,10H)-dione in the cytosol. R_rxn46694 (EC 2.5.1.129), encoded by Lelliottia_amnigena_S3_bc3__testmultiplegenomes.RAST.CDS.1062.